Organism: Homo sapiens

Predicted complexes listed under this subunit:
1. [this subunit], MBD3L1 [hu.MAP]
2. MBD3L2, [this subunit] [hu.MAP3]
3. TCF7, [this subunit], BCL11B [hu.MAP3]
4. SERPINF1, [this subunit], L3MBTL2 [hu.MAP3]
5. BEND7, [this subunit], MBD3L1 [hu.MAP, hu.MAP2]
6. BEND7, [this subunit], MBD3L1, BCL11A [hu.MAP3]
7. ZNF821, MBD3L2, [this subunit], PROX1 [hu.MAP3]
8. ZNF821, MBD3L2, [this subunit], BCL11A [hu.MAP3]
9. BEND7, [this subunit], MBD3L1, UBXN4, BCL11A [hu.MAP2]

Subunit: ZNF296